beta-Lactam resistance - Sphingobacterium mizutaii
KEGG pathway smiz01501
Organism: Sphingobacterium mizutaii (Prokaryotes > Bacteria > Bacteroidota > Sphingobacterium)
Genes are placed on KEGG's reference pathway by orthology. The organism may not use every step.
Only part of this genome's gene assignments is listed here.
Class: Human Diseases > Drug resistance: antimicrobial

Interactions and regulation (reference wiring, genes placed by orthology):
Key: -> activation, -| inhibition, => induced expression, =| repressed expression, --- binding, -+- dissociation, ..> indirect effect, -/- lost interaction, ... state change.
blaP/per1 -| beta-Lactam antibiotics
beta-Lactam antibiotics -| mrcA_1/mrcA_2; pbpA/ftsI; penA; the complex of bepE_1 group (bepE_1, bepE_2, swrC, mdtC_1, bepE_3, bepE_4, mdtC_2, mdtC_3, bepE_5) + ttgA group (ttgA, bepF_1, bepF_2, bepF_3, mdtE_1, bepF_4, macA_2, mdtE_2, bepF_5, mexA) + oprM_1/oprM_2
beta-Lactam antibiotics -> blaR1

Genes:
ybbD (4412673_00367): beta-hexosaminidase [K01207; EC 3.2.1.52]
blaR1 (4412673_03940): Regulatory protein BlaR1 [K02172]
ttgA (4412673_01075): membrane fusion protein, multidrug efflux system [K03585]
bepF_1 (4412673_01108): membrane fusion protein, multidrug efflux system [K03585]
bepF_2 (4412673_01203): membrane fusion protein, multidrug efflux system [K03585]
bepF_3 (4412673_01250): membrane fusion protein, multidrug efflux system [K03585]
mdtE_1 (4412673_01861): membrane fusion protein, multidrug efflux system [K03585]
bepF_4 (4412673_02690): membrane fusion protein, multidrug efflux system [K03585]
macA_2 (4412673_02876): membrane fusion protein, multidrug efflux system [K03585]
mdtE_2 (4412673_02948): membrane fusion protein, multidrug efflux system [K03585]
bepF_5 (4412673_03425): membrane fusion protein, multidrug efflux system [K03585]
mexA (4412673_03597): membrane fusion protein, multidrug efflux system [K03585]
penA (4412673_03099): Penicillin-binding protein 2 [K03587; EC 3.4.16.4]
mrcA_1 (4412673_00793): Penicillin-binding protein 1A [K05366; EC 2.4.99.28, 3.4.16.4]
mrcA_2 (4412673_02764): Penicillin-binding protein 1A [K05366; EC 2.4.99.28, 3.4.16.4]
pbpA (4412673_00238): Penicillin-binding protein A [K05515; EC 3.4.16.4]
ftsI (4412673_02981): Peptidoglycan synthase FtsI precursor [K05515; EC 3.4.16.4]
blaP (4412673_01869): Beta-lactamase precursor [K17836; EC 3.5.2.6]
per1 (4412673_02131): Extended-spectrum beta-lactamase PER-1 precursor [K17836; EC 3.5.2.6]
bepE_1 (4412673_01074): multidrug efflux pump [K18138]
bepE_2 (4412673_01109): multidrug efflux pump [K18138]
swrC (4412673_01202): multidrug efflux pump [K18138]
mdtC_1 (4412673_01249): multidrug efflux pump [K18138]
bepE_3 (4412673_01862): multidrug efflux pump [K18138]
bepE_4 (4412673_02689): multidrug efflux pump [K18138]
mdtC_2 (4412673_02875): multidrug efflux pump [K18138]
mdtC_3 (4412673_02947): multidrug efflux pump [K18138]
bepE_5 (4412673_03424): multidrug efflux pump [K18138]
oprM_1 (4412673_01863): outer membrane protein, multidrug efflux system [K18139]
oprM_2 (4412673_02688): outer membrane protein, multidrug efflux system [K18139]

Modules complete in this genome:
beta-Lactam resistance, Bla system (M00627)
